Sulfur relay system - Oceanithermus profundus
KEGG pathway opr04122
Organism: Oceanithermus profundus (Prokaryotes > Bacteria > Deinococcota > Oceanithermus)
Derived from the reference map by orthology, which does not show that the pathway is active here.
Class: Genetic Information Processing > Folding, sorting and degradation

Ubiquitin and ubiquitin-like proteins (Ubls) are signalling messengers that control many cellular functions, such as cell proliferation, apoptosis, and DNA repair. It is suggested that Ub-protein modification evolved from prokaryotic sulfurtransfer systems. Molybdenum cofactor (Moco) and thiamin are sulfur-containing cofactors whose biosynthesis includes a key sulfur transfer step that uses unique sulfur carrier proteins, MoaD and ThiS. Ubiquitin, MoaD, and ThiS are all structurally related proteins whose C-termini are activated through adenylation by homologous E1-like enzymes. s2T biosynthesis may share similar chemistry with Moco and thiamin synthesis. In Saccharomyces cerevisiae, Urm1 and Uba4 function as part of a ubl protein conjugation system, though they have sequence homology to bacterial sulfur-transfer enzymes and the ability to function in sulfur transfer.

## Interactions and regulation (reference wiring, genes placed by orthology)
Key: -> activation, -| inhibition, => induced expression, =| repressed expression, --- binding, -+- dissociation, ..> indirect effect, -/- lost interaction, ... state change.
Ocepr_1500 [moaD]/Ocepr_0348 [moaX] --- Ocepr_0973 [moeB]
Ocepr_1500 [moaD]/Ocepr_0348 [moaX] -> Ocepr_0348 [moaX]

## Genes
Ocepr_1845: tRNA (5-methylaminomethyl-2-thiouridylate)-methyltransferase [K00566; EC 2.8.1.13]
Ocepr_0238: GTP cyclohydrolase subunit MoaA [K03639; EC 4.1.99.22]
Ocepr_1500: molybdopterin synthase subunit MoaD [K03636]
Ocepr_0348: molybdopterin synthase subunit MoaE;molybdopterin synthase subunit MoaD [K21142; EC 2.8.1.12]
Ocepr_0973: UBA/THIF-type NAD/FAD binding protein [K21029; EC 2.7.7.80]
Ocepr_2041: GTP cyclohydrolase subunit MoaC [K03637; EC 4.6.1.17]
Ocepr_0234: molybdopterin adenylyltransferase [K03831; EC 2.7.7.75]
Ocepr_1227: thiamine biosynthesis/tRNA modification protein ThiI [K03151; EC 2.8.1.4]
Ocepr_0669: thiamine biosynthesis protein ThiS [K03154]
